One subsystem of EMBL GEMs Pseudooceanicola flagellatus CGMCC 1 12644, a genome-scale metabolic model of Pseudooceanicola flagellatus CGMCC 1 12644: 3 reactions and 2 genes.
The model file names no subsystems; reactions are grouped by the subsystem or pathway that their identifiers have in BiGG, VMH, KEGG or MetaCyc, so a group may be only a fragment of its pathway.

1. B-ketoacyl synthetase (octadecanoate), EC 2.3.1.41
   Acetyl-CoA + 23 H+ + 8 Malonyl-CoA + 16 NADPH -> 8 CO2 + 9 CoA + 7 H2O + 16 NADP+ + Octadecanoate (n-C18:0)  (cytosol)
   Genes: WP_084349850.1 and WP_084354397.1

2. B-ketoacyl synthetase (n-C18:1)
   Acetyl-CoA + 22 H+ + 8 Malonyl-CoA + 15 NADPH -> 8 CO2 + 9 CoA + 7 H2O + 15 NADP+ + Octadecenoate (n-C18:1)  (cytosol)
   Genes: WP_084349850.1 and WP_084354397.1

3. B-ketoacyl synthetase (n-C16:1)
   Acetyl-CoA + 19 H+ + 7 Malonyl-CoA + 13 NADPH -> 7 CO2 + 8 CoA + 6 H2O + Hexadecenoate (n-C16:1) + 13 NADP+  (cytosol)
   Genes: WP_084349850.1 and WP_084354397.1

Genes: WP_084349850.1, WP_084354397.1

Subsystem: Fatty acid synthesis